# Alanine, aspartate and glutamate metabolism - Salinivibrio sp. YCSC6
KEGG pathway saly00250
Organism: Salinivibrio sp. YCSC6 (Prokaryotes > Bacteria > other Gammaproteobacteria > Salinivibrio)
Projected from a reference pathway through KEGG orthologs, so not all of it need apply to this organism.
Class: Metabolism > Amino acid metabolism

Reactions
* Succinate semialdehyde => Succinate. Succinate semialdehyde + NAD+ + H2O <=> Succinate + NADH + H+ (R00713, EC 1.2.1.16). Catalysed by succinate-semialdehyde dehydrogenase / glutarate-semialdehyde dehydrogenase: E8E00_05875.
* Succinate semialdehyde => Succinate. Succinate semialdehyde + NADP+ + H2O <=> Succinate + NADPH + H+ (R00714, EC 1.2.1.16, 1.2.1.79). Catalysed by succinate-semialdehyde dehydrogenase / glutarate-semialdehyde dehydrogenase: E8E00_05875.
* L-Glutamate <=> Ammonia + 2-Oxoglutarate. L-Glutamate + NAD+ + H2O <=> 2-Oxoglutarate + Ammonia + NADH + H+ (R00243, EC 1.4.1.2). Catalysed by glutamate dehydrogenase: E8E00_06650.
* L-Glutamate <=> Ammonia + 2-Oxoglutarate. L-Glutamate + NADP+ + H2O <=> 2-Oxoglutarate + Ammonia + NADPH + H+ (R00248, EC 1.4.1.13). Catalysed by glutamate synthase (NADPH) large chain: gltB (E8E00_10970); glutamate synthase (NADPH) small chain: E8E00_10975.
* L-Glutamine + 2-Oxoglutarate => L-Glutamate. 2 L-Glutamate + NADP+ <=> L-Glutamine + 2-Oxoglutarate + NADPH + H+ (R00114, EC 1.4.1.13). Catalysed by glutamate synthase (NADPH) large chain: gltB; glutamate synthase (NADPH) small chain: E8E00_10975.
* L-Glutamate => L-Glutamine. ATP + L-Glutamate + Ammonia <=> ADP + Orthophosphate + L-Glutamine (R00253, EC 6.3.1.2). Catalysed by glutamine synthetase: E8E00_00385.
* L-Glutamine => Ammonia + L-Glutamate. L-Glutamine + H2O <=> L-Glutamate + Ammonia (R00256, EC 3.5.1.2, 6.3.5.5). Catalysed by glutaminase: glsB (E8E00_11070); carbamoyl-phosphate synthase large subunit: carB (E8E00_02050), E8E00_04330; carbamoyl-phosphate synthase small subunit: carA (E8E00_02045).
* L-Glutamine => Carbamoyl phosphate. 2 ATP + L-Glutamine + HCO3- + H2O <=> 2 ADP + Orthophosphate + L-Glutamate + Carbamoyl phosphate (R00575, EC 6.3.5.5). Catalysed by carbamoyl-phosphate synthase large subunit: carB, E8E00_04330; carbamoyl-phosphate synthase small subunit: carA.
* L-Glutamine => D-Glucosamine 6-phosphate. L-Glutamine + D-Fructose 6-phosphate <=> L-Glutamate + D-Glucosamine 6-phosphate (R00768, EC 2.6.1.16). Catalysed by glutamine---fructose-6-phosphate transaminase (isomerizing): glmS (E8E00_13690).
* L-Glutamine => 5-Phosphoribosylamine. 5-Phosphoribosylamine + Diphosphate + L-Glutamate <=> L-Glutamine + 5-Phospho-alpha-D-ribose 1-diphosphate + H2O (R01072, EC 2.4.2.14). Catalysed by amidophosphoribosyltransferase: purF (E8E00_03365).
* (S)-1-Pyrroline-5-carboxylate <=> L-Glutamate. (S)-1-Pyrroline-5-carboxylate + NAD+ + 2 H2O <=> L-Glutamate + NADH + H+ (R00707, EC 1.2.1.88). Catalysed by RHH-type transcriptional regulator, proline utilization regulon repressor / proline dehydrogenase / delta 1-pyrroline-5-carboxylate dehydrogenase: putA (E8E00_16035).
* (S)-1-Pyrroline-5-carboxylate <=> L-Glutamate. (S)-1-Pyrroline-5-carboxylate + NADP+ + 2 H2O <=> L-Glutamate + NADPH + H+ (R00708, EC 1.2.1.88). Catalysed by RHH-type transcriptional regulator, proline utilization regulon repressor / proline dehydrogenase / delta 1-pyrroline-5-carboxylate dehydrogenase: putA.
* L-Alanine <=> Pyruvate. L-Alanine + 2-Oxoglutarate <=> Pyruvate + L-Glutamate (R00258, EC 2.6.1.2). Catalysed by alanine-synthesizing transaminase: E8E00_03455.
* Pyruvate => L-Alanine. L-Alanine + NAD+ + H2O <=> Pyruvate + Ammonia + NADH + H+ (R00396, EC 1.4.1.1). Catalysed by alanine dehydrogenase: ald (E8E00_08545).
* L-Alanine => Pyruvate. L-Alanine + Glyoxylate <=> Pyruvate + Glycine (R00369, EC 2.6.1.44). Catalysed by alanine-glyoxylate transaminase / serine-glyoxylate transaminase / serine-pyruvate transaminase: E8E00_11965.
* L-Aspartate <=> Oxaloacetate. L-Aspartate + 2-Oxoglutarate <=> Oxaloacetate + L-Glutamate (R00355, EC 2.6.1.1). Catalysed by aspartate aminotransferase: E8E00_13985.
* L-Aspartate => Oxaloacetate. L-Aspartate + H2O + Oxygen <=> Oxaloacetate + Ammonia + Hydrogen peroxide (R00357, EC 1.4.3.16). Catalysed by L-aspartate oxidase: nadB (E8E00_10800).
* L-Asparagine => L-Aspartate. L-Asparagine + H2O <=> L-Aspartate + Ammonia (R00485, EC 3.5.1.1). Catalysed by L-asparaginase: ansA (E8E00_03615).
* N-Acetyl-L-aspartate => L-Aspartate. N-Acetyl-L-aspartate + H2O <=> Acetate + L-Aspartate (R00488, EC 3.5.1.15). Catalysed by aspartoacylase: E8E00_16185.
* L-Aspartate => Fumarate. L-Aspartate <=> Fumarate + Ammonia (R00490, EC 4.3.1.1). Catalysed by aspartate ammonia-lyase: aspA (E8E00_00835).
* L-Aspartate <=> D-Aspartate (R00491, EC 5.1.1.13). Catalysed by aspartate racemase: E8E00_02370.
* L-Aspartate <=> L-Asparagine. ATP + L-Aspartate + L-Glutamine + H2O <=> AMP + Diphosphate + L-Asparagine + L-Glutamate (R00578, EC 6.3.5.4). Catalysed by asparagine synthase (glutamine-hydrolysing): E8E00_08845.
* L-Aspartate => N6-(1,2-Dicarboxyethyl)-AMP. GTP + IMP + L-Aspartate <=> GDP + Orthophosphate + N6-(1,2-Dicarboxyethyl)-AMP (R01135, EC 6.3.4.4). Catalysed by adenylosuccinate synthase: E8E00_01065.
* L-Aspartate => N-Carbamoyl-L-aspartate. Carbamoyl phosphate + L-Aspartate <=> Orthophosphate + N-Carbamoyl-L-aspartate (R01397, EC 2.1.3.2). Catalysed by aspartate carbamoyltransferase catalytic subunit: pyrB (E8E00_11655); aspartate carbamoyltransferase regulatory subunit: E8E00_11660.
* L-Aspartate => N-(L-Arginino)succinate. ATP + L-Citrulline + L-Aspartate <=> AMP + Diphosphate + N-(L-Arginino)succinate (R01954, EC 6.3.4.5). Catalysed by argininosuccinate synthase: E8E00_12465.
* N-(L-Arginino)succinate => Fumarate. N-(L-Arginino)succinate <=> Fumarate + L-Arginine (R01086, EC 4.3.2.1). Catalysed by argininosuccinate lyase / amino-acid N-acetyltransferase: argH (E8E00_12460).
